Glycogen metabolism in Rostratula benghalensis

Class: Glycan biosynthesis. Proteins placed by automatic annotation (unreviewed entries).

Other members. Genes: Phka2 (ROSBEN_R02170, A0A7L0CUG9), Phkb (ROSBEN_R00925, A0A7L0CUY0), Phka1 (ROSBEN_R11348, A0A7L0D4H2)
